L-lysine degradation via saccharopine pathway in Oleiharenicola lentus

Class: Amino-acid degradation. Proteins placed by automatic annotation (unreviewed entries).

Sub-pathway: glutaryl-CoA from L-lysine
Step 6 of 6: dihydrolipoyllysine-residue succinyltransferase (EC 2.3.1.61). Genes: odhB (ESB00_05930, A0A4Q1C8X3)
  N(6)-[(R)-dihydrolipoyl]-L-lysyl-[protein] + succinyl-CoA = N(6)-[(R)-S(8)-succinyldihydrolipoyl]-L-lysyl-[protein] + CoA [RHEA:15213]
